ADP-L-glycero-beta-D-manno-heptose biosynthesis in Cupriavidus gilardii J11

Class: Nucleotide-sugar biosynthesis. Proteins placed by automatic annotation (unreviewed entries).

Sub-pathway: ADP-L-glycero-beta-D-manno-heptose from D-glycero-beta-D-manno-heptose 7-phosphate
Step 4 of 4: ADP-glyceromanno-heptose 6-epimerase (EC 5.1.3.20). Genes: hldD (L602_006200000040, A0A562B2X3)
  ADP-D-glycero-beta-D-manno-heptose = ADP-L-glycero-beta-D-manno-heptose [RHEA:17577]
